Glycerophospholipid metabolism in Phaeovibrio sulfidiphilus

Class: Membrane lipid metabolism. Proteins placed by automatic annotation (unreviewed entries).

Member: glycerol-3-phosphate dehydrogenase [NAD(P)(+)] (EC 1.1.1.94); glycerol-3-phosphate dehydrogenase (NAD(+)) (EC 1.1.1.8). Genes: gpsA (IHV25_04595, A0A8J6YLF3)
  sn-glycerol 3-phosphate + NAD(+) = dihydroxyacetone phosphate + NADH + H(+) [RHEA:11092]
  sn-glycerol 3-phosphate + NADP(+) = dihydroxyacetone phosphate + NADPH + H(+) [RHEA:11096]
